Mycobactin biosynthesis in Kitasatospora cheerisanensis KCTC 2395

Class: Siderophore biosynthesis. Proteins placed by automatic annotation (unreviewed entries).

Other members. Genes: KCH_53800 (A0A066YNT8)
